Pathway: Selenocompound metabolism - Deinococcus gobiensis
KEGG pathway dgo00450
Organism: Deinococcus gobiensis (Prokaryotes > Bacteria > Deinococcota > Deinococcus)
Derived from the reference map by orthology, which does not show that the pathway is active here.
Class: Metabolism > Metabolism of other amino acids

## Reactions
  Selenate => Adenylyl selenate. ATP + Selenate <=> Diphosphate + Adenylyl selenate (R04929, EC 2.7.7.4). Catalysed by sulfate adenylyltransferase: sat (DGo_CA1715).
  L-Selenocystathionine => Selenohomocysteine. L-Selenocystathionine + H2O <=> Selenohomocysteine + Ammonia + Pyruvate (R04941, EC 4.4.1.13). Catalysed by cysteine-S-conjugate beta-lyase: DGo_CA1621.
  Selenohomocysteine => L-Selenomethionine. Selenohomocysteine + 5-Methyltetrahydropteroyltri-L-glutamate <=> L-Selenomethionine + Tetrahydropteroyltri-L-glutamate (R09365, EC 2.1.1.13). Catalysed by 5-methyltetrahydrofolate--homocysteine methyltransferase: metH (DGo_CA2126).
  L-Selenomethionine => Selenomethionyl-tRNA(Met). ATP + L-Selenomethionine + tRNA(Met) <=> AMP + Diphosphate + Selenomethionyl-tRNA(Met) (R04773, EC 6.1.1.10). Catalysed by methionyl-tRNA synthetase: DGo_CA1506.
  Selenite => Hydrogen selenide. Hydrogen selenide + 3 NADP+ + 3 H2O <=> Selenite + 3 NADPH + 5 H+ (R03596, EC 1.8.1.9). Catalysed by thioredoxin reductase (NADPH): trxB4 (DGo_CA2339).
  Methylselenic acid => Methaneselenol. 2 NADPH + 2 H+ + Methylselenic acid <=> 2 NADP+ + 2 H2O + Methaneselenol (R09372, EC 1.8.1.9). Catalysed by thioredoxin reductase (NADPH): trxB4.
